# Protein homeostasis > ubiquitin-proteasome system > ubiquitin-fold protein deconjugation > RUB deconjugation > deneddylase activities > deneddylase (DEN1)

Organism: Setaria italica
Source: MapMan bin assignment (PLAZA 5.0)

Genes assigned to this bin (1):
- Seita.5G009800

Identifier: 19.2.3.3.2.3
Parent bin: Protein homeostasis > ubiquitin-proteasome system > ubiquitin-fold protein deconjugation > RUB deconjugation > deneddylase activities
